beta-Alanine metabolism - Sphingomonas sp. KC8
KEGG pathway spkc00410
Organism: Sphingomonas sp. KC8 (Prokaryotes > Bacteria > Alphaproteobacteria > Sphingomonas)
Projected from a reference pathway through KEGG orthologs, so not all of it need apply to this organism.
Class: Metabolism > Metabolism of other amino acids

Reactions:
Propenoyl-CoA <=> 3-Hydroxypropionyl-CoA. 3-Hydroxypropionyl-CoA <=> Propenoyl-CoA + H2O (R03045, EC 4.2.1.17). Catalysed by enoyl-CoA hydratase: KC8_11435; 3-hydroxyacyl-CoA dehydrogenase / enoyl-CoA hydratase / 3-hydroxybutyryl-CoA epimerase: KC8_06305.
3-Oxopropanoate => Acetyl-CoA. 3-Oxopropanoate + CoA + NAD+ <=> Acetyl-CoA + CO2 + NADH + H+ (R00705, EC 1.2.1.18, 1.2.1.27). Catalysed by malonate-semialdehyde dehydrogenase (acetylating) / methylmalonate-semialdehyde dehydrogenase: KC8_11450.
3-Oxopropanoate => Acetyl-CoA. 3-Oxopropanoate + CoA + NADP+ <=> Acetyl-CoA + CO2 + NADPH + H+ (R00706, EC 1.2.1.18). Catalysed by malonate-semialdehyde dehydrogenase (acetylating) / methylmalonate-semialdehyde dehydrogenase: KC8_11450.
3-Oxopropanoate <=> beta-Alanine. L-Alanine + 3-Oxopropanoate <=> Pyruvate + beta-Alanine (R00907, EC 2.6.1.18). Catalysed by beta-alanine--pyruvate transaminase: KC8_12770.
beta-Alanine => Pantothenate. ATP + (R)-Pantoate + beta-Alanine <=> AMP + Diphosphate + Pantothenate (R02473, EC 6.3.2.1). Catalysed by pantoate--beta-alanine ligase: KC8_14755.
3-Aminopropanal => beta-Alanine. 3-Aminopropanal + NAD+ + H2O <=> beta-Alanine + NADH + H+ (R00904, EC 1.2.1.3). Catalysed by aldehyde dehydrogenase (NAD+): KC8_02880, KC8_06440, KC8_19870.
4-Aminobutyraldehyde => 4-Aminobutanoate. 4-Aminobutyraldehyde + NAD+ + H2O <=> 4-Aminobutanoate + NADH + H+ (R02549, EC 1.2.1.3). Catalysed by aldehyde dehydrogenase (NAD+): KC8_02880, KC8_06440, KC8_19870.

Compounds on the reference map, across all species:
Acetyl-CoA; L-Aspartate; Malonyl-CoA; beta-Alanine; Propanoyl-CoA; Uracil; L-Histidine; 3-Oxopropanoate; Spermidine; 4-Aminobutanoate; Malonate; Carnosine; 5,6-Dihydrouracil; 4-Aminobutyraldehyde; Spermine; Propynoate; Pantothenate; Propenoyl-CoA; 1,3-Diaminopropane; 3-Hydroxypropanoate; N-Acetyl-beta-alanine; beta-Alanyl-N(pi)-methyl-L-histidine; beta-Alanyl-CoA; 3-Ureidopropionate; D-4'-Phosphopantothenate; Quinolinate; beta-Alanyl-L-arginine; beta-Alanyl-L-lysine; 3-Aminopropanal; 3-Hydroxypropionyl-CoA; beta-Nitropropanoate; 3-Aminopropiononitrile

Related pathways:
Fatty acid biosynthesis; Pyrimidine metabolism; Alanine, aspartate and glutamate metabolism; Arginine and proline metabolism; Cyanoamino acid metabolism; Propanoate metabolism; Pantothenate and CoA biosynthesis
